Organism: Leadbettera azotonutricia ZAS-9. Proteins placed by automatic annotation (unreviewed entries).

Sub-pathway: alpha-ribazole from 5,6-dimethylbenzimidazole
Step 1 of 2: nicotinate-nucleotide--dimethylbenzimidazole phosphoribosyltransferase (EC 2.4.2.21). Genes: cobT (TREAZ_2263, F5Y842)
  5,6-dimethylbenzimidazole + nicotinate beta-D-ribonucleotide = alpha-ribazole 5'-phosphate + nicotinate + H(+) [RHEA:11196]

Pathway: alpha-ribazole biosynthesis (nucleoside biosynthesis) in Leadbettera azotonutricia ZAS-9.
